Organism: Chenopodium quinoa
Source: MapMan bin assignment (PLAZA 5.0)

Genes assigned to this bin (6):
LOC110715490, LOC110718940, AUR62031019, AUR62031552, AUR62031020, AUR62012429

MapMan bin: Protein biosynthesis > aminoacyl-tRNA synthetase activities > cysteine-tRNA ligase
Identifier: 17.2.5
Parent bin: Protein biosynthesis > aminoacyl-tRNA synthetase activities
